One subsystem of EMBL GEMs Rudaea cellulosilytica DSM 22992, a genome-scale metabolic model of Rudaea cellulosilytica DSM 22992: 10 reactions and 14 genes.
The model file names no subsystems; reactions are grouped by the subsystem or pathway that their identifiers have in BiGG, VMH, KEGG or MetaCyc, so a group may be only a fragment of its pathway.

1. Oxoglutarate dehydrogenase (dihydrolipoamide S-succinyltransferase), EC 2.3.1.61
   Coenzyme A + S Succinyldihydrolipoamide => Succinyl-CoA + Dihydrolipoamide  (cytosol)
   Genes: WP_018974795.1 or WP_026292982.1

2. Succinyl-CoA synthetase (ADP-forming), EC 6.2.1.5
   ATP + Coenzyme A + Succinate <=> ADP + Phosphate + Succinyl-CoA  (cytosol)
   Genes: WP_018971492.1 and WP_018971493.1

3. Fumarase, EC 4.2.1.2
   Fumarate + H2O <=> L-Malate  (cytosol)
   Genes: WP_018972865.1 or WP_018973721.1

4. Malate dehydrogenase, EC 1.1.1.37
   L-Malate + Nicotinamide adenine dinucleotide <=> H+ + Nicotinamide adenine dinucleotide - reduced + Oxaloacetate  (cytosol)
   Genes: WP_018973986.1

5. Citrate synthase, EC 2.3.3.3
   Acetyl-CoA + H2O + Oxaloacetate => Citrate + Coenzyme A + H+  (cytosol)
   Genes: WP_018971519.1

6. Aconitase, EC 4.2.1.3
   Citrate <=> Isocitrate  (cytosol)
   Genes: WP_018974617.1

7. Aconitase (half-reaction B, Isocitrate hydro-lyase), EC 4.2.1.3
   Cis-Aconitate + H2O <=> Isocitrate  (cytosol)
   Genes: WP_018974617.1

8. Isocitrate dehydrogenase (NADP), EC 1.1.1.42
   Isocitrate + Nicotinamide adenine dinucleotide phosphate <=> 2-Oxoglutarate + CO2 + Nicotinamide adenine dinucleotide phosphate - reduced  (cytosol)
   Genes: WP_018972206.1 or WP_018972207.1

9. 2-Oxogluterate dehydrogenase, EC 2.3.1.61
   2-Oxoglutarate + Coenzyme A + Nicotinamide adenine dinucleotide => CO2 + Nicotinamide adenine dinucleotide - reduced + Succinyl-CoA  (cytosol)
   Genes: (WP_018972369.1 and WP_018974795.1 and WP_018974796.1) or (WP_018974794.1 and WP_018974795.1 and WP_018974796.1)

10. Aconitase (half-reaction A, Citrate hydro-lyase), EC 4.2.1.3
   Citrate <=> Cis-Aconitate + H2O  (cytosol)
   Genes: WP_018974617.1

Subsystem: Citric Acid Cycle